ecModel_batch_curated (Yeast-Species-GEMs, ec_Zygosaccharomyces_rouxii_GEM): Folate biosynthesis
Organism: Zygosaccharomyces rouxii
13 reactions and 8 genes.

1. dihydrofolate reductase (r_0345), EC 1.5.1.3
   dihydrofolic acid + H+ + NADPH -> NADP(+) + THF  (mitochondrion)
   Genes: C5DXQ4_ZYGRC

2. dihydroneopterin aldolase (r_0347), EC 2.5.1.15, 2.7.6.3, 4.1.2.25
   7,8-dihydroneopterin -> 2-amino-6-(hydroxymethyl)-7,8-dihydropteridin-4-ol + glycolaldehyde  (mitochondrion)
   Genes: C5DYW0_ZYGRC

3. 2-amino-4-hydroxy-6-hydroxymethyldihydropteridine diphosphokinase (r_0017), EC 2.5.1.15, 2.7.6.3, 4.1.2.25
   2-amino-6-(hydroxymethyl)-7,8-dihydropteridin-4-ol + ATP -> (2-amino-4-hydroxy-7,8-dihydropteridin-6-yl)methyl trihydrogen diphosphate + AMP + H+  (mitochondrion)
   Genes: C5DYW0_ZYGRC

4. dihydropteroate synthase (r_0351), EC 2.5.1.15, 2.7.6.3, 4.1.2.25
   (2-amino-4-hydroxy-7,8-dihydropteridin-6-yl)methyl trihydrogen diphosphate + 4-aminobenzoate -> 7,8-dihydropteroate + diphosphate  (mitochondrion)
   Genes: C5DYW0_ZYGRC

5. dihydropteroate synthase (r_0350), EC 2.5.1.15, 2.7.6.3, 4.1.2.25
   2-amino-6-(hydroxymethyl)-7,8-dihydropteridin-4-ol + 4-aminobenzoate -> 7,8-dihydropteroate + H2O  (mitochondrion)
   Genes: C5DYW0_ZYGRC

6. GTP cyclohydrolase I (r_0524), EC 3.5.4.16
   GTP + H2O -> 7,8-dihydroneopterin 3'-triphosphate + formate + H+  (cytoplasm)
   Genes: C5DVK7_ZYGRC

7. alkaline phosphatase (dihydroneopterin) (r_0188), EC 3.1.3.1, 3.1.3.54, 3.1.7.6
   7,8-dihydroneopterin 3'-triphosphate + 3 H2O -> 7,8-dihydroneopterin + 2 H+ + 3 phosphate  (cytoplasm)
   Genes: C5DXX5_ZYGRC

8. GTP cyclohydrolase II (r_0525), EC 3.5.4.25
   GTP + 3 H2O -> 2,5-diamino-4-hydroxy-6-(5-phosphoribosylamino)pyrimidine + diphosphate + formate + 2 H+  (cytoplasm)
   Genes: C5E0J0_ZYGRC

9. 4-amino-4-deoxychorismate synthase (No1) (r_0066No1)
   chorismate + L-glutamine + 0.00035613 prot_C5DVN6 -> 4-amino-4-deoxychorismate + L-glutamate  (cytoplasm)
   Genes: C5DVN6_ZYGRC

10. dihydrofolate synthase (r_0346), EC 6.3.2.12
   7,8-dihydropteroate + ATP + L-glutamate -> ADP + dihydrofolic acid + H+ + phosphate  (cytoplasm)
   Genes: ZYRO0G20064g

11. dihydrofolate reductase (r_0344), EC 1.5.1.3
   dihydrofolic acid + H+ + NADPH -> NADP(+) + THF  (cytoplasm)
   Genes: C5DXQ4_ZYGRC

12. tetrahydrofolate:L-glutamate gamma-ligase (ADP-forming) (No1) (r_1031No1)
   ATP + L-glutamate + THF + 0.00013889 prot_C5DXR5 -> 5,6,7,8-tetrahydrofolyl-L-glutamic acid + ADP + H+ + phosphate  (cytoplasm)
   Genes: C5DXR5_ZYGRC

13. tetrahydrofolate:L-glutamate gamma-ligase (ADP-forming) (reversible) (No1) (r_1031_REVNo1)
   5,6,7,8-tetrahydrofolyl-L-glutamic acid + ADP + H+ + phosphate + 0.00013889 prot_C5DXR5 -> ATP + L-glutamate + THF  (cytoplasm)
   Genes: C5DXR5_ZYGRC